Organism: Pseudomonas caspiana. Proteins placed by automatic annotation (unreviewed entries).

Member: enoyl-[acyl-carrier-protein] reductase (NADH) (EC 1.3.1.9). Genes: AUC60_26320 (A0A1Y3NTD0)
  a 2,3-saturated acyl-[ACP] + NAD(+) = a (2E)-enoyl-[ACP] + NADH + H(+) [RHEA:10240]
Member: 3-hydroxyacyl-[acyl-carrier-protein] dehydratase (EC 4.2.1.59); trans-2-decenoyl-[acyl-carrier-protein] isomerase (EC 5.3.3.14). Genes: fabA (AUC60_13255, A0A1Y3P6X2)
  a (3R)-hydroxyacyl-[ACP] = a (2E)-enoyl-[ACP] + H2O [RHEA:13097]
  (3R)-hydroxydecanoyl-[ACP] = (2E)-decenoyl-[ACP] + H2O [RHEA:41860]
  (2E)-decenoyl-[ACP] = (3Z)-decenoyl-[ACP] [RHEA:23568]
Member: 3-oxoacyl-[acyl-carrier-protein] reductase (EC 1.1.1.100). Genes: fabG (AUC60_07670, A0A1Y3P455)
  a (3R)-hydroxyacyl-[ACP] + NADP(+) = a 3-oxoacyl-[ACP] + NADPH + H(+) [RHEA:17397]
Member: beta-ketoacyl-[acyl-carrier-protein] synthase I (EC 2.3.1.41). Genes: AUC60_13250 (A0A1Y3P3H3)
  a fatty acyl-[ACP] + malonyl-[ACP] + H(+) = a 3-oxoacyl-[ACP] + holo-[ACP] + CO2 [RHEA:22836]
  (3Z)-decenoyl-[ACP] + malonyl-[ACP] + H(+) = 3-oxo-(5Z)-dodecenoyl-[ACP] + holo-[ACP] + CO2 [RHEA:54940]
Member: beta-ketoacyl-[acyl-carrier-protein] synthase I (EC 2.3.1.41); beta-ketoacyl-[acyl-carrier-protein] synthase II (EC 2.3.1.179). Genes: AUC60_18535 (A0A1Y3NXU5), AUC60_07680 (A0A1Y3P497)
  a fatty acyl-[ACP] + malonyl-[ACP] + H(+) = a 3-oxoacyl-[ACP] + holo-[ACP] + CO2 [RHEA:22836]
  (9Z)-hexadecenoyl-[ACP] + malonyl-[ACP] + H(+) = 3-oxo-(11Z)-octadecenoyl-[ACP] + holo-[ACP] + CO2 [RHEA:55040]
Other members. Genes: AUC60_18995 (A0A1Y3NX93), AUC60_19010 (A0A1Y3NXC6), AUC60_16335 (A0A1Y3P2C0), acpP (AUC60_07675, A0A1Y3P472)

Pathway: fatty acid biosynthesis (lipid metabolism) in Pseudomonas caspiana.
